Organism: Mycoavidus cysteinexigens. Proteins placed by automatic annotation (unreviewed entries).

Sub-pathway: FMN from riboflavin (ATP route)
Step 1 of 1: riboflavin kinase (EC 2.7.1.26); FAD synthase (EC 2.7.7.2). Genes: MCB1EB_2028 (A0A2Z6EXJ7)
  riboflavin + ATP = FMN + ADP + H(+) [RHEA:14357]
  FMN + ATP + H(+) = FAD + diphosphate [RHEA:17237]

Pathway: FMN biosynthesis (cofactor biosynthesis) in Mycoavidus cysteinexigens.
